Proline degradation in Waddlia chondrophila WSU 86-1044

Genome GCF_000092785.1 (Chlamydiota); 2 of 2 orthologous groups present.

- AdhE, Succinate-semialdehyde dehydrogenase (COG1012; EC 1.2.1.16): WCW_RS04005 (WP_013181912.1, 469 aa), WCW_RS08840 (WP_013182880.1, 481 aa), WCW_RS08865 (WP_013182885.1, 1205 aa), WCW_RS09245 (WP_013182953.1, 510 aa)
  (1) succinate semialdehyde + NADP(+) + H2O = succinate + NADPH + 2 H(+). (2) succinate semialdehyde + NAD(+) + H2O = succinate + NADH + 2 H(+)
- PutA, Proline dehydrogenase (COG0506; EC 1.5.5.2): WCW_RS08865 (WP_013182885.1, 1205 aa)
  L-proline + a quinone = (S)-1-pyrroline-5-carboxylate + a quinol + H(+)
